Guanine degradation in Angomonas deanei

Class: Purine metabolism. Proteins placed by automatic annotation (unreviewed entries).

Other members. Genes: ADEAN_000079200 (A0A7G2C2C3)
